EGFR interacts with phospholipase C-gamma

Organism: Gallus gallus
Source: Reactome R-GGA-212718; GO: signal transduction (GO:0007165)

Inferred computationally, by protein orthology, from the curated human pathway; names of forms and residue numbers follow that pathway's proteins.

PMID: 1501243

Parent pathway: Signaling by EGFR

Steps in order:

Step 1: Phospholipase C-gamma1 binds to the activated EGF receptor
Reaction: PLCG1 [cytosol] + EGF-like ligands:p-6Y EGFR dimer [plasma membrane] -> EGF-like ligands:p-6Y-EGFR:PLCG1 [plasma membrane]
Where:
  EGF-like ligands:p-6Y EGFR dimer = complex of 2 EGF-like ligands, 2 p-6Y-EGFR
  EGF-like ligands = any of EGF(971-1023), TGFA(40-89), AREG(101-187), EPGN(23-154), BTC(32-111), EREG(63-108), HBEGF(63-148)
  p-6Y-EGFR: with O4'-phospho-L-tyrosine at 1016, O4'-phospho-L-tyrosine at 1069, O4'-phospho-L-tyrosine at 1092, O4'-phospho-L-tyrosine at 1110, O4'-phospho-L-tyrosine at 1172, O4'-phospho-L-tyrosine at 1197
  EGF-like ligands:p-6Y-EGFR:PLCG1 = complex of PLCG1, EGF-like ligands:p-6Y EGFR dimer
PMID: 2153914, 2472219
Follows, from another pathway: EGFR autophosphorylation (in Signaling by EGFR); Phosphorylation of EGFR by SRC kinase (in Signaling by EGFR)
Followed by: step 2

Step 2: EGFR activates PLC-gamma1 by phosphorylation
Reaction: 4 ATP [cytosol] + EGF-like ligands:p-6Y-EGFR:PLCG1 [plasma membrane] -> 4 ADP [cytosol] + EGF-like ligand:p-6Y-EGFR:p-Y472,771,783,1254-PLCG1 [plasma membrane]
Catalyst: EGF-like ligands:p-6Y-EGFR:PLCG1 [plasma membrane], protein tyrosine kinase activity (active unit: p-6Y-EGFR) (EC 2.7.10.2)
Where:
  EGF-like ligand:p-6Y-EGFR:p-Y472,771,783,1254-PLCG1 = complex of p-4Y-PLCG1, EGF-like ligands:p-6Y EGFR dimer
  p-4Y-PLCG1: with O4'-phospho-L-tyrosine at 472, O4'-phospho-L-tyrosine at 771, O4'-phospho-L-tyrosine at 783, O4'-phospho-L-tyrosine at 1253
PMID: 1689311, 2472219
Followed by: step 3

Step 3: Active PLC-gamma1 dissociates from EGFR
Reaction: EGF-like ligand:p-6Y-EGFR:p-Y472,771,783,1254-PLCG1 -> p-4Y-PLCG1 + EGF-like ligands:p-6Y EGFR dimer
Location: plasma membrane
PMID: 10579907

Genes (9): AREG, BTC, EGF, EGFR, EPGN, EREG, HBEGF, PLCG1, TGFA